Organism: Pseudomonas fildesensis. Proteins placed by automatic annotation (unreviewed entries).

Sub-pathway: CDP-diacylglycerol from sn-glycerol 3-phosphate
Step 1 of 3: glycerol-3-phosphate 1-O-acyltransferase (EC 2.3.1.15). Genes: plsB (ACR52_02100, A0A0J8IZH0)
  sn-glycerol 3-phosphate + an acyl-CoA = a 1-acyl-sn-glycero-3-phosphate + CoA [RHEA:15325]
Step 2 of 3: 1-acylglycerol-3-phosphate O-acyltransferase (EC 2.3.1.51). Genes: ACR52_27070 (A0A0J8FVX2)
  a 1-acyl-sn-glycero-3-phosphate + an acyl-CoA = a 1,2-diacyl-sn-glycero-3-phosphate + CoA [RHEA:19709]
Step 3 of 3: phosphatidate cytidylyltransferase (EC 2.7.7.41). Genes: ACR52_01995 (A0A0J8G4C0)
  a 1,2-diacyl-sn-glycero-3-phosphate + CTP + H(+) = a CDP-1,2-diacyl-sn-glycerol + diphosphate [RHEA:16229]

Pathway: CDP-diacylglycerol biosynthesis (phospholipid metabolism) in Pseudomonas fildesensis.
